Chorismate biosynthesis in Nocardia wallacei

Class: Metabolic intermediate biosynthesis. Proteins placed by automatic annotation (unreviewed entries).

Sub-pathway: chorismate from D-erythrose 4-phosphate and phosphoenolpyruvate
Step 1 of 7: 3-deoxy-7-phosphoheptulonate synthase (EC 2.5.1.54). Genes: aroF (NWFMUON74_06310, A0A7G1KFW1), aroG (NWFMUON74_48500, A0A7G1KPD1), NWFMUON74_51280 (A0A7G1KS44)
  D-erythrose 4-phosphate + phosphoenolpyruvate + H2O = 7-phospho-2-dehydro-3-deoxy-D-arabino-heptonate + phosphate [RHEA:14717]
Step 2 of 7: 3-dehydroquinate synthase (EC 4.2.3.4). Genes: aroB (NWFMUON74_30000, A0A7G1KJ87)
  7-phospho-2-dehydro-3-deoxy-D-arabino-heptonate = 3-dehydroquinate + phosphate [RHEA:21968]
Step 3 of 7: 3-dehydroquinate dehydratase (EC 4.2.1.10). Genes: aroQ (NWFMUON74_69620, A0A7G1KVC0)
  3-dehydroquinate = 3-dehydroshikimate + H2O [RHEA:21096]
Step 5 of 7: shikimate kinase (EC 2.7.1.71). Genes: aroK (NWFMUON74_30010, A0A7G1KMN0)
  shikimate + ATP = 3-phosphoshikimate + ADP + H(+) [RHEA:13121]
Step 6 of 7: 3-phosphoshikimate 1-carboxyvinyltransferase (EC 2.5.1.19). Genes: aroA (NWFMUON74_13800, A0A7G1KEV7)
  3-phosphoshikimate + phosphoenolpyruvate = 5-O-(1-carboxyvinyl)-3-phosphoshikimate + phosphate [RHEA:21256]
Step 7 of 7: chorismate synthase (EC 4.2.3.5). Genes: aroC (NWFMUON74_30020, A0A7G1KJI2)
  5-O-(1-carboxyvinyl)-3-phosphoshikimate = chorismate + phosphate [RHEA:21020]
